# Valine, leucine and isoleucine degradation - Macrococcus equi
KEGG pathway maeq00280
Organism: Macrococcus equi (Prokaryotes > Bacteria > Bacilli > Macrococcus)
Projected from a reference pathway through KEGG orthologs, so not all of it need apply to this organism.
Only part of this genome's gene assignments is listed here.
Class: Metabolism > Amino acid metabolism

Reactions
* L-Leucine <=> 4-Methyl-2-oxopentanoate. L-Leucine + 2-Oxoglutarate <=> 4-Methyl-2-oxopentanoate + L-Glutamate (R01090, EC 2.6.1.42). Catalysed by branched-chain amino acid aminotransferase: ACMGE4_12025.
* Enzyme N6-(dihydrolipoyl)lysine => Enzyme N6-(lipoyl)lysine. Enzyme N6-(dihydrolipoyl)lysine + NAD+ <=> Enzyme N6-(lipoyl)lysine + NADH + H+ (R07618, EC 1.8.1.4). Catalysed by dihydrolipoyl dehydrogenase: lpdA (ACMGE4_06510).
* L-Valine <=> 3-Methyl-2-oxobutanoic acid. L-Valine + 2-Oxoglutarate <=> 3-Methyl-2-oxobutanoic acid + L-Glutamate (R01214, EC 2.6.1.42). Catalysed by branched-chain amino acid aminotransferase: ACMGE4_12025.
* L-Isoleucine <=> (S)-3-Methyl-2-oxopentanoic acid. L-Isoleucine + 2-Oxoglutarate <=> (S)-3-Methyl-2-oxopentanoic acid + L-Glutamate (R02199, EC 2.6.1.42). Catalysed by branched-chain amino acid aminotransferase: ACMGE4_12025.
